A KEGG organism pathway
Organism: Candidatus Nitrosotenuis chungbukensis (Prokaryotes > Archaea > Nitrososphaerota > Nitrosotenuis)
Genes are placed on KEGG's reference pathway by orthology. The organism may not use every step.

Reactions
* Sedoheptulose 7-phosphate + D-Glyceraldehyde 3-phosphate <=> D-Erythrose 4-phosphate + D-Fructose 6-phosphate (R08575, EC 2.2.1.2). Catalysed by transaldolase: fsa (QVH35_01130).
* D-Glycerate => 2-Phospho-D-glycerate. D-Glycerate + ATP <=> 2-Phospho-D-glycerate + ADP (R08572, EC 2.7.1.165). Catalysed by glycerate 2-kinase: QVH35_10600.
* alpha-D-Ribose 1-phosphate <=> D-Ribose 5-phosphate (R01057, EC 5.4.2.2). Catalysed by phosphomannomutase / phosphoglucomutase: QVH35_01675.

The pathway described above: Pentose phosphate pathway - Candidatus Nitrosotenuis chungbukensis
KEGG pathway nck00030
Class: Metabolism > Carbohydrate metabolism
